Organism: Daucus carota
Source: MapMan bin assignment (PLAZA 5.0)

Genes assigned to this bin (2):
- DCAR_002713
- DCAR_012498

MapMan bin: RNA processing > RNA modification > N6-threonylcarbamoylation > KEOPS/EKC threonylcarbamoyl-AMP synthase complex > component BUD32
Identifier: 16.5.2.2.2
Parent bin: RNA processing > RNA modification > N6-threonylcarbamoylation > KEOPS/EKC threonylcarbamoyl-AMP synthase complex
